Cell wall biosynthesis in Fusobacterium mortiferum ATCC 9817
Subsystem of AGORA2 Fusobacterium mortiferum ATCC 9817, a genome-scale metabolic model of Fusobacterium mortiferum ATCC 9817, version 2.01. It holds 19 reactions and 16 genes.

reaction | equation | compartment | EC | gene rule | PMID
G1PACT: glucosamine-1-phosphate N-acetyltransferase | Acetyl-CoA + D-Glucosamine 1-phosphate -> N-Acetyl-D-glucosamine 1-phosphate + CoA + H+ | cytosol | 2.3.1.157 | 469616.3.401_5_4.peg | -
HDG3PACT: Hexadecanoyl(palmitoyl)-glycerol-3-phosphate O-acyltransferase | Glycerol 3-phosphate + fa6coa,Iso-C16:0 CoA Isohexadecanoyl-CoA <-> 1-hexadecanoyl-sn-glycerol 3-phosphate + CoA | cytosol | - | 469616.3.peg.117 and 469616.3.peg.380 | -
PGAMT: phosphoglucosamine mutase | D-Glucosamine 1-phosphate <-> D-Glucosamine 6-phosphate | cytosol | 5.4.2.10 | 469616.3.144_3.peg or 469616.3.2020_3.peg | -
SGAT: Stearoyl-glycerol-3-phosphate O-acyltransferase | Glycerol 3-phosphate + Stearoyl-CoA (n-C18:0CoA) -> 1-octadecanoyl-sn-glycerol 3-phosphate + CoA | cytosol | - | 469616.3.peg.117 and 469616.3.peg.380 | -
TDG3PACT: Tetradecanoyl-CoA(myristoyl)-glycerol-3-phosphate O-acyltransferase | Glycerol 3-phosphate + Tetradecanoyl-CoA (n-C14:0CoA) <-> 1-tetradecanoyl-sn-glycerol 3-phosphate + CoA | cytosol | - | 469616.3.peg.117 and 469616.3.peg.380 | -
TDPDRE: DTDP-4-Dehydrorhamnose 3, 5-Epimerase | dTDP-4-dehydro-6-deoxy-alpha-D-glucose(2-) -> dTDP-4-dehydro-6-deoxy-L-mannose(2-) | cytosol | 5.1.3.13 | 469616.3.peg.641 | -
TEICH45: teichuronic acid n=45 unlinked GalNAc-GlcA repeated | 45 UDP-N-acetyl-D-galactosamine(2-) + 45 UDP-D-glucuronate <-> 45 H+ + teichuronic acid (GlcA + GalNac, 45 repeating unit) + 45 UDP + 45 UMP | cytosol | - | 469616.3.peg.2263 | -
UAPGR: UDP-N-acetylenolpyruvoylglucosamine reductase | H+ + NADPH + UDP-N-acetyl-3-O-(1-carboxyvinyl)-D-glucosamine -> NADP+ + UDP-N-acetylmuramate | cytosol | 1.1.1.158 | 469616.3.peg.2326 | -
UAMAS: UDP-N-acetylmuramoyl-L-alanine synthetase | L-alanine + ATP + UDP-N-acetylmuramate -> ADP + H+ + phosphate + UDP-N-acetylmuramoyl-L-alanine | cytosol | 6.3.2.8 | 469616.3.peg.2325 | -
UAMAGS: UDP-N-acetylmuramoyl-L-alanyl-D-glutamate synthetase | ATP + D-Glutamate + UDP-N-acetylmuramoyl-L-alanine -> ADP + H+ + phosphate + UDP-N-acetylmuramoyl-L-alanyl-D-glutamate | cytosol | 6.3.2.9 | 469616.3.peg.2323 | -
UAAGDS: UDP-N-acetylmuramoyl-L-alanyl-D-glutamyl-meso-2,6-diaminopimelate synthetase | meso-2,6-Diaminoheptanedioate + ATP + UDP-N-acetylmuramoyl-L-alanyl-D-glutamate -> ADP + H+ + phosphate + UDP-N-acetylmuramoyl-L-alanyl-D-gamma-glutamyl-meso-2,6-diaminopimelate | cytosol | 6.3.2.13 | 469616.3.peg.2129 | -
UGMDDS: UDP-N-acetylmuramoyl-L-alanyl-D-glutamyl-meso-2,6-diaminopimeloyl-D-alanyl-D-alanine synthetase | D-Alanyl-D-alanine + ATP + UDP-N-acetylmuramoyl-L-alanyl-D-gamma-glutamyl-meso-2,6-diaminopimelate -> ADP + H+ + phosphate + UDP-N-acetylmuramoyl-L-alanyl-D-glutamyl-meso-2,6-diaminopimeloyl-D-alanyl-D-alanine | cytosol | 6.3.2.15 | 469616.3.peg.2321 | -
PAPPT3: phospho-N-acetylmuramoyl-pentapeptide-transferase (meso-2,6-diaminopimelate) | Undecaprenyl phosphate + UDP-N-acetylmuramoyl-L-alanyl-D-glutamyl-meso-2,6-diaminopimeloyl-D-alanyl-D-alanine -> Undecaprenyl-diphospho-N-acetylmuramoyl-L-alanyl-D-glutamyl-meso-2,6-diaminopimeloyl-D-alanyl-D-alanine + UMP | cytosol | 2.7.8.13 | 469616.3.peg.2322 | -
UAGPT3: UDP-N-acetylglucosamine-N-acetylmuramyl-(pentapeptide)pyrophosphoryl-undecaprenol N-acetylglucosamine transferase | UDP-N-acetyl-alpha-D-glucosamine(2-) + Undecaprenyl-diphospho-N-acetylmuramoyl-L-alanyl-D-glutamyl-meso-2,6-diaminopimeloyl-D-alanyl-D-alanine -> H+ + Undecaprenyl-diphospho-N-acetylmuramoyl-(N-acetylglucosamine)-L-ala-D-glu-meso-2,6-diaminopimeloyl-D-ala-D-ala + UDP | cytosol | 2.4.1.227 | 469616.3.peg.2324 | -
PEPGLY: Peptidoglycan subunit synthesis | Peptidoglycan polymer (n-1 subunits) + H+ + Undecaprenyl-diphospho-N-acetylmuramoyl-(N-acetylglucosamine)-L-ala-D-glu-meso-2,6-diaminopimeloyl-D-ala-D-ala -> Peptidoglycan polymer (n subunits) + CO2 + Undecaprenyl diphosphate | cytosol | - | 469616.3.peg.222 | -
UDCPDP: undecaprenyl-diphosphatase | H2O + Undecaprenyl diphosphate -> H+ + phosphate + Undecaprenyl phosphate | cytosol | 3.6.1.27 | 469616.3.peg.832 | -
PAPPT2: phospho-N-acetylmuramoyl-pentapeptide-transferase (gamma-glutamate) | UDP-N-acetylmuramoyl-L-alanyl-gamma-D-glutamyl-L-lysyl-D-alanyl-D-alanine + Undecaprenyl phosphate -> Undecaprenyl-diphospho-N-acetylmuramoyl-L-alanyl-gamma-D-glutamyl-L-lysyl-D-alanyl-D-alanine + UMP | cytosol | 2.7.8.13 | 469616.3.peg.2322 | -
UAGPT2: UDP-N-acetylglucosamine-N-acetylmuramyl-(pentapeptide)pyrophosphoryl-undecaprenol N-acetylglucosamine transferase | Undecaprenyl-diphospho-N-acetylmuramoyl-L-alanyl-gamma-D-glutamyl-L-lysyl-D-alanyl-D-alanine + UDP-N-acetyl-alpha-D-glucosamine(2-) -> H+ + Undecaprenyl-diphospho-N-acetylmuramoyl-(N-acetylglucosamine)-L-alanyl-gamma-D-glutamyl-L-lysyl-D-alanyl-D-alanine + UDP | cytosol | 2.4.1.227 | 469616.3.peg.2324 | -
UDCPDPS: Undecaprenyl diphosphate synthase | Farnesyl diphosphate + 8 Isopentenyl diphosphate -> 8 Diphosphate + Undecaprenyl diphosphate | cytosol | 2.5.1.31 | - | -

Genes: 469616.3.401_5_4.peg, 469616.3.peg.117, 469616.3.peg.380, 469616.3.peg.2322, 469616.3.peg.222, 469616.3.144_3.peg, 469616.3.2020_3.peg, 469616.3.peg.641, 469616.3.peg.2263, 469616.3.peg.2129, 469616.3.peg.2324, 469616.3.peg.2323, 469616.3.peg.2325, 469616.3.peg.2326, 469616.3.peg.832, 469616.3.peg.2321